Organism: Prauserella marina. Proteins placed by automatic annotation (unreviewed entries).

Sub-pathway: L-homocysteine from S-adenosyl-L-homocysteine
Step 1 of 1: adenosylhomocysteinase (EC 3.13.2.1). Genes: ahcY (SAMN05421630_10871, A0A222VTT7), ahcY (SAMN05421630_111194, A0A222VW21)
  S-adenosyl-L-homocysteine + H2O = L-homocysteine + adenosine [RHEA:21708]

Pathway: L-homocysteine biosynthesis (amino-acid biosynthesis) in Prauserella marina.
